One subsystem of Gut microbiome atlas model msp_1652, a genome-scale metabolic model of unclassified Intestinimonas (metagenomic species pangenome msp_1652): 15 reactions.
The model file names no subsystems; reactions are grouped by the subsystem or pathway that their identifiers have in BiGG, VMH, KEGG or MetaCyc, so a group may be only a fragment of its pathway.

- 2 5-Aminolevulinate => 2 H2O + H+ + Porphobilinogen in the cytosol. 5-Aminolevulinate hydro-lyase(adding 5-aminolevulinate and (EC 4.2.1.24), no gene assigned.
- H2O + 4 Porphobilinogen => 4 NH3 + Hydroxymethylbilane in the cytosol. Porphobilinogen ammonia-lyase (polymerizing) (EC 2.5.1.61, 4.3.1.8), no gene assigned.
- Hydroxymethylbilane <=> H2O + UroporphyrinogenIII in the cytosol. Hydroxymethylbilane hydro-lyase(cyclizing) (EC 4.2.1.75), no gene assigned.
- 2 S-Adenosyl-L-methionine + UroporphyrinogenIII <=> 2 S-Adenosyl-homocysteine + 2 H+ + Precorrin 2 in the cytosol. S-Adenosyl-L-methionine:uroporphyrin-III C-methyltransferase (EC 2.1.1.107), no gene assigned.
- S-Adenosyl-L-methionine + Precorrin 4 <=> S-Adenosyl-homocysteine + H+ + Precorrin 5 in the cytosol. S-adenosyl-L-methionine:precorrin-4 C11 methyltransferase (EC 2.1.1.133), no gene assigned.
- S-Adenosyl-L-methionine + Cobalt-precorrin 4 <=> S-Adenosyl-homocysteine + Cobalt-precorrin 5 in the cytosol. cobalt-precorrin-4 methyltransferase (EC 2.1.1.133), no gene assigned.
- 5-Aminolevulinate <=> L-Glutamate1-semialdehyde in the cytosol. (S)-4-Amino-5-oxopentanoate 4,5-aminomutase (EC 5.4.3.8), no gene assigned.
- NADPH + H+ + L-Glutamyl-tRNA-Glu <=> NADP + L-Glutamate1-semialdehyde + tRNA-Glu in the cytosol. L-glutamate-semialdehyde: NADP+ (EC 1.2.1.70), no gene assigned.
- ATP + L-Glutamate + H+ + tRNA-Glu => PPi + AMP + L-Glutamyl-tRNA-Glu in the cytosol. L-Glutamate:tRNA(Glu) ligase (AMP-forming) (EC 6.1.1.17, 6.1.1.24), no gene assigned.
- Nicotinate ribonucleotide + Dimethylbenzimidazole <=> H+ + Niacin + alpha-Ribazole 5'-phosphate in the cytosol. Nicotinate-nucleotide:dimethylbenzimidazole (EC 2.4.2.21), no gene assigned.
- 4 H2O + 4 ATP + 4 L-Glutamine + Adenosyl cobyrinate diamide <=> 4 ADP + 4 Phosphate + 4 L-Glutamate + 4 H+ + Adenosylcobyric acid in the cytosol. adenosylcobyric acid synthase (glutamine-hydrolysing) (EC 6.3.5.10), no gene assigned.
- 2 H2O + 2 ATP + 2 L-Glutamine + Hydrogenobyrinate <=> 2 ADP + 2 Phosphate + 2 L-Glutamate + 2 H+ + Hydrogenobyrinate diamide in the cytosol. rxn06887 (EC 6.3.5.9), no gene assigned.
- 2 H2O + 2 ATP + 2 L-Glutamine + Cobyrinate <=> 2 ADP + 2 Phosphate + 2 L-Glutamate + 2 H+ + Cob(II)yrinate diamide in the cytosol. rxn06979 (EC 6.3.1.-), no gene assigned.
- 2 S-Adenosyl-L-methionine + CoproporphyrinogenIII <=> 2 CO2 + 2 L-Methionine + ProtoporphyrinogenIX + 2 5'-Deoxyadenosine in the cytosol. coproporphyrinogen-III:S-adenosyl-L-methionine (EC 1.3.99.22), no gene assigned.
- ATP + Cbl <=> Calomide + Triphosphate in the cytosol. cob(I)alamin adenosyltransferase (EC 2.5.1.17), no gene assigned.

Subsystem: Porphyrin and chlorophyll metabolism